Organism: Ostreococcus lucimarinus
Source: OlucimarinusCyc enzyme list, placed on PMN pathways by enzyme name (computationally predicted pathway/genome database)

Steps:
1. all holo-acyl carrier proteins + H2O => 4'-phosphopantetheine + all apo-acyl carrier proteins + H+ (EC 3.1.4.14)
   no enzyme is linked to this step in the database
   follows step 2
2. all apo-acyl carrier proteins + coenzyme A => adenosine 3',5'-bisphosphate + all holo-acyl carrier proteins + H+ (EC 2.7.8.7)
   enzyme: holo-[acyl-carrier-protein] synthase, encoded by FGENESH1_PG.C_CHR_11000114, EUGENE.0800010165

Genes (2): FGENESH1_PG.C_CHR_11000114, EUGENE.0800010165

The pathway described above is: acyl carrier protein metabolism

Identifier: PWY-6012
Synonyms: [acp] metabolism; ACP metabolism
Pathway class: Protein Modification
Evidence in the reference record: experimental

Summary (from the reference record of this pathway):
All polyketide synthases, fatty-acid synthases and non-ribosomal peptide synthases require post-translational modification of their constituent acyl-carrier-protein (ACP) domains to become catalytically active. The inactive apo-proteins are converted into their active holo-forms by transfer of the 4'-phosphopantetheine moiety of coenzyme A to the side chain hydroxy group of a conserved serine residue in each ACP domain. The human 4'-phosphopantetheinyl transferase enzyme can activate both the ACP domain of the human cytosolic multifunctional fatty acid synthase and that associated with human mitochondria as well as peptidyl-carrier and acyl-carrier proteins from prokaryotes [PMID 12815048]. In yeast, on the other hand, three different enzymes catalyze the activation of different ACP proteins. Removal of the 4-phosphopantetheinyl moiety from holo-ACP is carried out by EC 3.1.4.14, acyl carrier protein phosphodiesterase. The enzyme from E. coli has been characterized, and found not to be essential for growth. Its physiological role of is unknown [PMID 16107329].
